(S)-allantoin degradation in Heyndrickxia oleronia

Class: Nitrogen metabolism. Proteins placed by automatic annotation (unreviewed entries).

Sub-pathway: allantoate from (S)-allantoin
Step 1 of 1: allantoinase (EC 3.5.2.5). Genes: allB (BWZ43_07190, A0A8E2I986), allB (BWZ43_07185, A0A8E2LEG4)
  (S)-allantoin + H2O = allantoate + H(+) [RHEA:17029]
